One subsystem of Path2Models BMID000000141975, a genome-scale metabolic model of Pseudogulbenkiania sp. (strain NH8B): 19 reactions and 17 genes.
The model assigns no subsystems; reactions are grouped by the KEGG pathway of their KEGG reaction, so a group may be only a fragment of its pathway. Arrows are two-way because the pipeline did not curate directions.

1. D-fructose-1,6-bisphosphate D-glyceraldehyde-3-phosphate-lyase (glycerone-phosphate-forming), EC 4.1.2.13
   D-fructofuranose 1,6-bisphosphate(4-) <-> D-glyceraldehyde 3-phosphate + glycerone phosphate  (intracellular)
   Genes: NH8B_3988

2. D-glyceraldehyde-3-phosphate:NAD+ oxidoreductase (phosphorylating), EC 1.2.1.12, 1.2.1.13, 1.2.1.59
   H(+) + NADH(2-) + 3-phosphonato-D-glyceroyl phosphate(4-) <-> D-glyceraldehyde 3-phosphate + NAD(+) + phosphate  (intracellular)
   Genes: NH8B_3985

3. D-glyceraldehyde-3-phosphate aldose-ketose-isomerase, EC 5.3.1.1
   glycerone phosphate <-> D-glyceraldehyde 3-phosphate  (intracellular)
   Genes: NH8B_0612

4. Sedoheptulose-7-phosphate:D-glyceraldehyde-3-phosphate glycolaldehyde transferase, EC 2.2.1.1
   sedoheptulose 7-phosphate(2-) + D-glyceraldehyde 3-phosphate <-> D-xylulose 5-phosphate(2-) + D-ribose 5-phosphate  (intracellular)
   Genes: NH8B_2710 or NH8B_2711 or NH8B_3984

5. D-ribose-5-phosphate aldose-ketose-isomerase, EC 5.3.1.20, 5.3.1.6
   D-ribulose 5-phosphate(2-) <-> D-ribose 5-phosphate  (intracellular)
   Genes: NH8B_1084

6. D-Ribulose-5-phosphate 3-epimerase, EC 5.1.3.1
   D-xylulose 5-phosphate(2-) <-> D-ribulose 5-phosphate(2-)  (intracellular)
   Genes: NH8B_2579

7. D-Fructose 6-phosphate:D-glyceraldehyde-3-phosphate glycolaldehyde transferase, EC 2.2.1.1
   D-xylulose 5-phosphate(2-) + D-erythrose 4-phosphate(2-) <-> D-glyceraldehyde 3-phosphate + beta-D-fructofuranose 6-phosphate(2-)  (intracellular)
   Genes: NH8B_2710 or NH8B_2711 or NH8B_3984

8. D-glyceraldehyde-3-phosphate:NADP+ oxidoreductase (phosphorylating), EC 1.2.1.13, 1.2.1.59
   H(+) + 3-phosphonato-D-glyceroyl phosphate(4-) + NADPH <-> NADP(+) + D-glyceraldehyde 3-phosphate + phosphate  (intracellular)
   Genes: NH8B_3985

9. (S)-Malate:NADP+ oxidoreductase(oxaloacetate-decarboxylating), EC 1.1.1.38, 1.1.1.39, 1.1.1.40, 4.1.1.3
   CO(2) + pyruvate + NADPH <-> NADP(+) + (S)-malate  (intracellular)
   Genes: NH8B_0020 or NH8B_3049

10. (S)-malate:NAD+ oxidoreductase, EC 1.1.1.299, 1.1.1.37, 1.1.1.38
   H(+) + NADH(2-) + oxaloacetate <-> NAD(+) + (S)-malate  (intracellular)
   Genes: NH8B_1004

11. (S)-malate:NAD+ oxidoreductase (decarboxylating), EC 1.1.1.38, 1.1.1.39, 1.1.1.40, 4.1.1.3
   NAD(+) + (S)-malate <-> NADH(2-) + CO(2) + pyruvate  (intracellular)
   Genes: NH8B_0020 or NH8B_3049

12. phosphate:oxaloacetate carboxy-lyase (adding phosphate;phosphoenolpyruvate-forming), EC 4.1.1.31
   H(+) + oxaloacetate + phosphate <-> CO(2) + H2O + phosphoenolpyruvate  (intracellular)
   Genes: NH8B_0094

13. ATP:oxaloacetate carboxy-lyase (transphosphorylating;phosphoenolpyruvate-forming), EC 4.1.1.49
   CO(2) + ADP + phosphoenolpyruvate <-> ATP + oxaloacetate  (intracellular)
   Genes: NH8B_0094

14. (S)-malate:NADP+ oxidoreductase, EC 1.1.1.299, 1.1.1.82
   H(+) + oxaloacetate + NADPH <-> NADP(+) + (S)-malate  (intracellular)
   Genes: NH8B_1004

15. L-Aspartate:2-oxoglutarate aminotransferase, EC 2.6.1.1
   oxaloacetate + L-glutamate <-> 2-oxoglutarate + L-aspartate(1-)  (intracellular)
   Genes: NH8B_3380

16. L-Alanine:2-oxoglutarate aminotransferase, EC 2.6.1.2
   pyruvate + L-glutamate <-> 2-oxoglutarate + L-alanine zwitterion  (intracellular)
   Genes: NH8B_3380 or NH8B_2310

17. D-Fructose-1,6-bisphosphate 1-phosphohydrolase, EC 3.1.3.11
   H2O + D-fructofuranose 1,6-bisphosphate(4-) <-> beta-D-fructofuranose 6-phosphate(2-) + phosphate  (intracellular)
   Genes: NH8B_2646 or NH8B_1219

18. Sedoheptulose 1,7-bisphosphate D-glyceraldehyde-3-phosphate-lyase, EC 4.1.2.-, 4.1.2.13
   D-erythrose 4-phosphate(2-) + glycerone phosphate <-> sedoheptulose 1,7-bisphosphate(4-)  (intracellular)
   Genes: NH8B_3988

19. ATP:3-phospho-D-glycerate 1-phosphotransferase, EC 2.7.2.3
   3-phosphonato-D-glyceroyl phosphate(4-) + ADP <-> 3-phospho-D-glycerate + ATP  (intracellular)
   Genes: NH8B_3986

Genes: NH8B_3988, NH8B_3985, NH8B_0612, NH8B_2646, NH8B_1219, NH8B_3986, NH8B_1004, NH8B_2710, NH8B_2711, NH8B_3984, NH8B_1084, NH8B_2579, NH8B_3380, NH8B_2310, NH8B_0094, NH8B_0020, NH8B_3049

Subsystem: Carbon fixation in photosynthetic organisms